Carbohydrates and related molecules in Marinobacterium jannaschii DSM 6295
Subsystem of EMBL GEMs Marinobacterium jannaschii DSM 6295, a genome-scale metabolic model of Marinobacterium jannaschii DSM 6295. It holds 5 reactions and 2 genes.
The model file names no subsystems; reactions are grouped by the subsystem or pathway that their identifiers have in BiGG, VMH, KEGG or MetaCyc, so a group may be only a fragment of its pathway.

- H2O + NAD+ + Propanal => 2 H+ + NADH + Propionate (n-C3:0) in the cytosol. Aldehyde dehydrogenase  propanal  NAD, encoded by WP_027856564.1.
- H2O + NAD+ + Aminoacetaldehyde => Glycine + H+ + NADH in the cytosol. Aldehyde dehydrogenase  aminoacetaldehyde  NAD, encoded by WP_027856564.1.
- 2 Glyoxylate + H+ => CO2 + 2 Hydroxy 3 oxopropanoate in the cytosol. Glyoxalate carboligase (EC 4.1.1.47), no gene assigned.
- (R)-Glycerate + NAD+ <=> H+ + NADH + 2 Hydroxy 3 oxopropanoate in the cytosol. 2 hydroxy 3 oxopropionate reductase  NAD (EC 1.1.1, 1.1.1.60), encoded by WP_027856449.1.
- ATP + 2-Inosose => ADP + Dihydroxyacetone phosphate + 2 H+ + Malonate semialdehyde in the cytosol. Inositol catabolic reactions  lumped, no gene assigned.